MapMan bin: Phytohormone action > salicylic acid > conjugation and degradation > salicylic acid 3-hydroxylase (DLO)
Species: Triticum turgidum
Database: MapMan bin assignment (PLAZA 5.0)
Identifier: 11.8.3.4
Parent bin: Phytohormone action > salicylic acid > conjugation and degradation

Genes assigned to this bin (1):
- TRITD2Bv1G195240
